Aromatic amino acid biosynthesis in Chlamydia trachomatis DUW-3CX

Genome GCF_000008725.1 (Chlamydiota); 10 of 23 orthologous groups present.

- AroGA, 3-deoxy-D-arabino-heptulosonate 7-phosphate (DAHP) synthase (COG2876; EC 2.5.1.54): CT_382 (NP_219891.1, 278 aa)
  D-erythrose 4-phosphate + phosphoenolpyruvate + H2O = 7-phospho-2-dehydro-3-deoxy-D-arabino-heptonate + phosphate
- AroB, 3-dehydroquinate synthetase (COG0337; EC 4.2.3.4): CT_369 (NP_219878.1, 373 aa)
  7-phospho-2-dehydro-3-deoxy-D-arabino-heptonate = 3-dehydroquinate + phosphate
- AroD, 3-dehydroquinate dehydratase (COG0710; EC 4.2.1.10): CT_370 (NP_219879.1, 478 aa)
  3-dehydroquinate = 3-dehydroshikimate + H2O
- AroE, Shikimate 5-dehydrogenase (COG0169; EC 1.1.1.25): CT_370 (NP_219879.1, 478 aa)
  shikimate + NADP(+) = 3-dehydroshikimate + NADPH + H(+)
- AroK, Shikimate kinase (COG0703; EC 2.7.1.71): CT_367 (NP_219876.1, 184 aa)
  shikimate + ATP = 3-phosphoshikimate + ADP + H(+)
- AroA, 5-enolpyruvylshikimate-3-phosphate synthase (COG0128; EC 2.5.1.19): CT_366 (NP_219875.1, 440 aa)
  3-phosphoshikimate + phosphoenolpyruvate = 5-O-(1-carboxyvinyl)-3-phosphoshikimate + phosphate
- AroC, Chorismate synthase (COG0082; EC 4.2.3.5): CT_368 (NP_219877.1, 357 aa)
  5-O-(1-carboxyvinyl)-3-phosphoshikimate = chorismate + phosphate
- TrpF, Phosphoribosylanthranilate isomerase (COG0135; EC 5.3.1.24): CT_327 (NP_219834.1, 208 aa)
  N-(5-phospho-beta-D-ribosyl)anthranilate = 1-(2-carboxyphenylamino)-1-deoxy-D-ribulose 5-phosphate
- TrpA, Tryptophan synthase alpha chain (COG0159; EC 4.2.1.20): CT_171 (NP_219674.1, 253 aa)
  (1S,2R)-1-C-(indol-3-yl)glycerol 3-phosphate + L-serine = D-glyceraldehyde 3-phosphate + L-tryptophan + H2O
- TrpB, Tryptophan synthase beta chain (COG0133; EC 4.2.1.20): CT_170 (NP_219673.1, 392 aa)
  (1S,2R)-1-C-(indol-3-yl)glycerol 3-phosphate + L-serine = D-glyceraldehyde 3-phosphate + L-tryptophan + H2O
Not found in this genome: AroG1 (COG0722), AroG2 (COG3200), AroQ (COG0757), AroK2 (COG1685), PheA (COG1605), AroH (COG4401), PheA2 (COG0077), TyrA (COG0287), TrpE (COG0147), PabA (COG0512), TrpD (COG0547), TrpC (COG0134), TrpB2 (COG1350)
